Isopentenyl diphosphate biosynthesis via DXP pathway in Sphingomonas gilva

Class: Isoprenoid biosynthesis. Proteins placed by automatic annotation (unreviewed entries).

Sub-pathway: isopentenyl diphosphate from 1-deoxy-D-xylulose 5-phosphate
Step 1 of 6: 1-deoxy-D-xylulose-5-phosphate reductoisomerase (EC 1.1.1.267). Genes: dxr (D1610_15750, A0A396RK03)
  2-C-methyl-D-erythritol 4-phosphate + NADP(+) = 1-deoxy-D-xylulose 5-phosphate + NADPH + H(+) [RHEA:13717]
Step 3 of 6: 4-(cytidine 5'-diphospho)-2-C-methyl-D-erythritol kinase (EC 2.7.1.148). Genes: ispE (D1610_11900, A0A396RLX2)
  4-CDP-2-C-methyl-D-erythritol + ATP = 4-CDP-2-C-methyl-D-erythritol 2-phosphate + ADP + H(+) [RHEA:18437]
Step 4 of 6: 2-C-methyl-D-erythritol 2,4-cyclodiphosphate synthase (EC 4.6.1.12); 2-C-methyl-D-erythritol 4-phosphate cytidylyltransferase (EC 2.7.7.60). Genes: ispDF (D1610_15625, A0A396RJY6)
  4-CDP-2-C-methyl-D-erythritol 2-phosphate = 2-C-methyl-D-erythritol 2,4-cyclic diphosphate + CMP [RHEA:23864]
  2-C-methyl-D-erythritol 4-phosphate + CTP + H(+) = 4-CDP-2-C-methyl-D-erythritol + diphosphate [RHEA:13429]
Step 5 of 6: (E)-4-hydroxy-3-methylbut-2-enyl-diphosphate synthase (flavodoxin) (EC 1.17.7.3). Genes: ispG (D1610_09720, A0A396S339)
  (2E)-4-hydroxy-3-methylbut-2-enyl diphosphate + oxidized [flavodoxin] + H2O + 2 H(+) = 2-C-methyl-D-erythritol 2,4-cyclic diphosphate + reduced [flavodoxin] [RHEA:43604]
Step 6 of 6: 4-hydroxy-3-methylbut-2-enyl diphosphate reductase (EC 1.17.7.4). Genes: ispH (D1610_05040, A0A396RVM2)
  isopentenyl diphosphate + 2 oxidized [2Fe-2S]-[ferredoxin] + H2O = (2E)-4-hydroxy-3-methylbut-2-enyl diphosphate + 2 reduced [2Fe-2S]-[ferredoxin] + 2 H(+) [RHEA:24488]
  dimethylallyl diphosphate + 2 oxidized [2Fe-2S]-[ferredoxin] + H2O = (2E)-4-hydroxy-3-methylbut-2-enyl diphosphate + 2 reduced [2Fe-2S]-[ferredoxin] + 2 H(+) [RHEA:24825]
